A KEGG organism pathway
Organism: Takifugu flavidus (sansaifugu) (Eukaryotes > Animals > Fishes > other Teleostei)
Genes are placed on KEGG's reference pathway by orthology. The organism may not use every step.

Reaction sequence 1
1. (6Z,9Z,12Z,15Z,18Z,21Z)-Tetracosahexaenoyl-CoA => (2E,6Z,9Z,12Z,15Z,18Z,21Z)-Tetracosaheptaenoyl-CoA. (6Z,9Z,12Z,15Z,18Z,21Z)-Tetracosahexaenoyl-CoA + Oxygen <=> (2E,6Z,9Z,12Z,15Z,18Z,21Z)-Tetracosaheptaenoyl-CoA + Hydrogen peroxide (R07934, EC 1.3.3.6). Catalysed by acyl-CoA oxidase: acox3 (130523194), acox1 (130527302).
2. (2E,6Z,9Z,12Z,15Z,18Z,21Z)-Tetracosaheptaenoyl-CoA => (3R,6Z,9Z,12Z,15Z,18Z,21Z)-3-Hydroxytetracosahexaenoyl-CoA. (3R,6Z,9Z,12Z,15Z,18Z,21Z)-3-Hydroxytetracosahexaenoyl-CoA <=> (2E,6Z,9Z,12Z,15Z,18Z,21Z)-Tetracosaheptaenoyl-CoA + H2O (R07935, EC 4.2.1.119). Catalysed by (3R)-3-hydroxyacyl-CoA dehydrogenase / 3a,7a,12a-trihydroxy-5b-cholest-24-enoyl-CoA hydratase / enoyl-CoA hydratase 2: hsd17b4 (130525784).
3. (3R,6Z,9Z,12Z,15Z,18Z,21Z)-3-Hydroxytetracosahexaenoyl-CoA => (6Z,9Z,12Z,15Z,18Z,21Z)-3-Oxotetracosahexaenoyl-CoA. (3R,6Z,9Z,12Z,15Z,18Z,21Z)-3-Hydroxytetracosahexaenoyl-CoA + NAD+ <=> (6Z,9Z,12Z,15Z,18Z,21Z)-3-Oxotetracosahexaenoyl-CoA + NADH + H+ (R07936, EC 1.1.1.-). Catalysed by (3R)-3-hydroxyacyl-CoA dehydrogenase / 3a,7a,12a-trihydroxy-5b-cholest-24-enoyl-CoA hydratase / enoyl-CoA hydratase 2: hsd17b4.
4. (6Z,9Z,12Z,15Z,18Z,21Z)-3-Oxotetracosahexaenoyl-CoA => (4Z,7Z,10Z,13Z,16Z,19Z)-Docosahexaenoyl-CoA. (4Z,7Z,10Z,13Z,16Z,19Z)-Docosahexaenoyl-CoA + Acetyl-CoA <=> CoA + (6Z,9Z,12Z,15Z,18Z,21Z)-3-Oxotetracosahexaenoyl-CoA (R07937, EC 2.3.1.16, 2.3.1.176). Catalysed by acetyl-CoA acyltransferase 1: acaa1 (130527548); sterol carrier protein 2: scp2a (130538501).
5. New starting compound: (6Z,9Z,12Z,15Z,18Z)-Tetracosapentaenoyl-CoA => (2E,6Z,9Z,12Z,15Z,18Z)-Tetracosahexaenoyl-CoA. (6Z,9Z,12Z,15Z,18Z)-Tetracosapentaenoyl-CoA + Oxygen <=> (2E,6Z,9Z,12Z,15Z,18Z)-Tetracosahexaenoyl-CoA + Hydrogen peroxide (R07950, EC 1.3.3.6). Catalysed by acyl-CoA oxidase: acox3, acox1.
6. (2E,6Z,9Z,12Z,15Z,18Z)-Tetracosahexaenoyl-CoA => (3R,6Z,9Z,12Z,15Z,18Z)-3-Hydroxytetracosapentaenoyl-CoA. (3R,6Z,9Z,12Z,15Z,18Z)-3-Hydroxytetracosapentaenoyl-CoA <=> (2E,6Z,9Z,12Z,15Z,18Z)-Tetracosahexaenoyl-CoA + H2O (R07951, EC 4.2.1.119). Catalysed by (3R)-3-hydroxyacyl-CoA dehydrogenase / 3a,7a,12a-trihydroxy-5b-cholest-24-enoyl-CoA hydratase / enoyl-CoA hydratase 2: hsd17b4.
7. (3R,6Z,9Z,12Z,15Z,18Z)-3-Hydroxytetracosapentaenoyl-CoA => (6Z,9Z,12Z,15Z,18Z)-3-Oxotetracosapentaenoyl-CoA. (3R,6Z,9Z,12Z,15Z,18Z)-3-Hydroxytetracosapentaenoyl-CoA + NAD+ <=> (6Z,9Z,12Z,15Z,18Z)-3-Oxotetracosapentaenoyl-CoA + NADH + H+ (R07952, EC 1.1.1.-). Catalysed by (3R)-3-hydroxyacyl-CoA dehydrogenase / 3a,7a,12a-trihydroxy-5b-cholest-24-enoyl-CoA hydratase / enoyl-CoA hydratase 2: hsd17b4.
8. (6Z,9Z,12Z,15Z,18Z)-3-Oxotetracosapentaenoyl-CoA => (4Z,7Z,10Z,13Z,16Z)-Docosapentaenoyl-CoA. (4Z,7Z,10Z,13Z,16Z)-Docosapentaenoyl-CoA + Acetyl-CoA <=> CoA + (6Z,9Z,12Z,15Z,18Z)-3-Oxotetracosapentaenoyl-CoA (R07953, EC 2.3.1.16, 2.3.1.176). Catalysed by acetyl-CoA acyltransferase 1: acaa1; sterol carrier protein 2: scp2a.

Further reactions
  (4Z,7Z,10Z,13Z,16Z,19Z)-Docosahexaenoyl-CoA => (4Z,7Z,10Z,13Z,16Z,19Z)-Docosahexaenoic acid. (4Z,7Z,10Z,13Z,16Z,19Z)-Docosahexaenoyl-CoA + H2O <=> CoA + (4Z,7Z,10Z,13Z,16Z,19Z)-Docosahexaenoic acid (R08180, EC 3.1.2.2). Catalysed by acyl-coenzyme A thioesterase 1/2/4: 130516428, 130535977.
  Palmitoyl-CoA => Hexadecanoic acid. Palmitoyl-CoA + H2O <=> CoA + Hexadecanoic acid (R01274, EC 3.1.2.2). Catalysed by acyl-coenzyme A thioesterase 1/2/4: 130516428, 130535977; acyl-coenzyme A thioesterase 7: acot7 (130529701).
  Palmitoyl-CoA => 3-Oxostearoyl-CoA + CO2 + CoA. Malonyl-CoA + Palmitoyl-CoA <=> 3-Oxostearoyl-CoA + CoA + CO2 (R07758, EC 2.3.1.199). Catalysed by elongation of very long chain fatty acids protein 6: 130525007, elovl6 (130530835), elovl6l (130533779).
  3-Oxostearoyl-CoA + NADPH + H+ => NADP+ + 3-Hydroxyoctadecanoyl-CoA. 3-Oxostearoyl-CoA + NADPH + H+ <=> 3-Hydroxyoctadecanoyl-CoA + NADP+ (R07759, EC 1.1.1.330). Catalysed by 17beta-estradiol 17-dehydrogenase / very-long-chain 3-oxoacyl-CoA reductase: hsd17b12b (130519494), hsd17b12a (130535911), hsd20b2 (130537896).
  3-Hydroxyoctadecanoyl-CoA => (2E)-Octadecenoyl-CoA. 3-Hydroxyoctadecanoyl-CoA <=> (2E)-Octadecenoyl-CoA + H2O (R07760, EC 4.2.1.134). Catalysed by very-long-chain (3R)-3-hydroxyacyl-CoA dehydratase: hacd1 (130513957), 130514907, hacd4 (130522591), hacd2 (130524825), hacd3 (130535838).
  NADPH + H+ + (2E)-Octadecenoyl-CoA => Stearoyl-CoA. (2E)-Octadecenoyl-CoA + NADPH + H+ <=> Stearoyl-CoA + NADP+ (R07761, EC 1.3.1.93). Catalysed by very-long-chain enoyl-CoA reductase: 130513478, tecrb (130527615).
  Stearoyl-CoA => Oleoyl-CoA. Stearoyl-CoA + 2 Ferrocytochrome b5 + Oxygen + 2 H+ <=> Oleoyl-CoA + 2 Ferricytochrome b5 + 2 H2O (R02222, EC 1.14.19.1). Catalysed by stearoyl-CoA desaturase (Delta-9 desaturase): scd (130521978), scdb (130533826).
  Oleoyl-CoA => (9Z)-Octadecenoic acid. Oleoyl-CoA + H2O <=> CoA + (9Z)-Octadecenoic acid (R08176, EC 3.1.2.2). Catalysed by acyl-coenzyme A thioesterase 1/2/4: 130516428, 130535977; acyl-coenzyme A thioesterase 7: acot7.
  gamma-Linolenoyl-CoA => (6Z,9Z,12Z)-Octadecatrienoic acid. gamma-Linolenoyl-CoA + H2O <=> CoA + (6Z,9Z,12Z)-Octadecatrienoic acid (R08181, EC 3.1.2.2). Catalysed by acyl-coenzyme A thioesterase 1/2/4: 130516428, 130535977; acyl-coenzyme A thioesterase 7: acot7.
  Linoleoyl-CoA => Linoleate. Linoleoyl-CoA + H2O <=> CoA + Linoleate (R08177, EC 3.1.2.2). Catalysed by acyl-coenzyme A thioesterase 1/2/4: 130516428, 130535977; acyl-coenzyme A thioesterase 7: acot7.
  (9Z,12Z,15Z)-Octadecatrienoyl-CoA => (9Z,12Z,15Z)-Octadecatrienoic acid. (9Z,12Z,15Z)-Octadecatrienoyl-CoA + H2O <=> CoA + (9Z,12Z,15Z)-Octadecatrienoic acid (R08178, EC 3.1.2.2). Catalysed by acyl-coenzyme A thioesterase 1/2/4: 130516428, 130535977; acyl-coenzyme A thioesterase 7: acot7.
  Stearoyl-CoA => Octadecanoic acid. Stearoyl-CoA + H2O <=> CoA + Octadecanoic acid (R08174, EC 3.1.2.2). Catalysed by acyl-coenzyme A thioesterase 1/2/4: 130516428, 130535977; acyl-coenzyme A thioesterase 7: acot7.
  Eicosanoyl-CoA => Icosanoic acid. Eicosanoyl-CoA + H2O <=> CoA + Icosanoic acid (R08175, EC 3.1.2.2). Catalysed by acyl-coenzyme A thioesterase 1/2/4: 130516428, 130535977.
  (5Z,8Z,11Z,14Z,17Z)-Icosapentaenoyl-CoA => (5Z,8Z,11Z,14Z,17Z)-Icosapentaenoic acid. (5Z,8Z,11Z,14Z,17Z)-Icosapentaenoyl-CoA + H2O <=> CoA + (5Z,8Z,11Z,14Z,17Z)-Icosapentaenoic acid (R08179, EC 3.1.2.2). Catalysed by acyl-coenzyme A thioesterase 1/2/4: 130516428, 130535977.
  8,11,14-Eicosatrienoyl-CoA => Dihomo-gamma-linolenate. 8,11,14-Eicosatrienoyl-CoA + H2O <=> CoA + Dihomo-gamma-linolenate (R08182, EC 3.1.2.2). Catalysed by acyl-coenzyme A thioesterase 1/2/4: 130516428, 130535977.
  Arachidonyl-CoA => Arachidonate. Arachidonyl-CoA + H2O <=> CoA + Arachidonate (R08183, EC 3.1.2.2). Catalysed by acyl-coenzyme A thioesterase 1/2/4: 130516428, 130535977.
  Palmitoyl-CoA => Palmitoleoyl-CoA. Palmitoyl-CoA + 2 Ferrocytochrome b5 + Oxygen + 2 H+ <=> Palmitoleoyl-CoA + 2 Ferricytochrome b5 + 2 H2O (R12173, EC 1.14.19.1). Catalysed by stearoyl-CoA desaturase (Delta-9 desaturase): scd, scdb.

Other genes on the map
  130523915: peroxisomal succinyl-coenzyme A thioesterase-like [K00659; EC 2.3.1.65, 3.1.2.27, 3.1.2.2]
  elovl5 (130533719): elongation of very long chain fatty acids protein 5 [K10244; EC 2.3.1.199]
  elovl1b (130528291): elongation of very long chain fatty acids protein 1b [K10247; EC 2.3.1.199]
  elovl1a (130538451): elongation of very long chain fatty acids protein 1a [K10247; EC 2.3.1.199]
  130516066: elongation of very long chain fatty acids protein 4-like isoform X1 [K10249; EC 2.3.1.199]
  elovl8b (130529233): ELOVL fatty acid elongase 8b [K10249; EC 2.3.1.199]
  elovl4a (130532227): elongation of very long chain fatty acids protein 4a [K10249; EC 2.3.1.199]
  elovl7a (130526154): elongation of very long chain fatty acids protein 7a isoform X1 [K10250; EC 2.3.1.199]

This pathway is Biosynthesis of unsaturated fatty acids - Takifugu flavidus (sansaifugu).
KEGG pathway tfs01040
Class: Metabolism > Lipid metabolism

Modules complete in this genome
  Fatty acid elongation in endoplasmic reticulum (M00415)
  beta-Oxidation, peroxisome, VLCFA (M00861)
